Biotin biosynthesis in Neoakkermansia glycaniphila

Class: Cofactor biosynthesis. Proteins placed by automatic annotation (unreviewed entries).

Sub-pathway: 7,8-diaminononanoate from 8-amino-7-oxononanoate (SAM route)
Step 1 of 1: adenosylmethionine--8-amino-7-oxononanoate transaminase (EC 2.6.1.62). Genes: bioA (PYTT_1464, A0A1C7PFB6)
  (8S)-8-amino-7-oxononanoate + S-adenosyl-L-methionine = S-adenosyl-4-methylsulfanyl-2-oxobutanoate + (7R,8S)-7,8-diammoniononanoate [RHEA:16861]

Sub-pathway: biotin from 7,8-diaminononanoate
Step 1 of 2: dethiobiotin synthase (EC 6.3.3.3). Genes: bioD (PYTT_1817, A0A1C7P8T9)
  (7R,8S)-7,8-diammoniononanoate + CO2 + ATP = (4R,5S)-dethiobiotin + ADP + phosphate + 3 H(+) [RHEA:15805]
Step 2 of 2: biotin synthase (EC 2.8.1.6). Genes: bioB (PYTT_0821, A0A1H6KVE7)
  (4R,5S)-dethiobiotin + (sulfur carrier)-SH + 2 reduced [2Fe-2S]-[ferredoxin] + 2 S-adenosyl-L-methionine = (sulfur carrier)-H + biotin + 2 5'-deoxyadenosine + 2 L-methionine + 2 oxidized [2Fe-2S]-[ferredoxin] [RHEA:22060]

Not placed at a step:
Member: malonyl-[acyl-carrier protein] O-methyltransferase (EC 2.1.1.197). Genes: bioC (PYTT_2307, A0A1C7PBV3)
  malonyl-[ACP] + S-adenosyl-L-methionine = malonyl-[ACP] methyl ester + S-adenosyl-L-homocysteine [RHEA:17105]
